MapMan bin: protein > postranslational modification > kinase;protein > postranslational modification;protein > synthesis > ribosome biogenesis
Species: Chlamydomonas reinhardtii
Database: MapMan bin assignment (MapMan 3, JGI v5.5)
Parent bin: protein > postranslational modification > kinase;protein > postranslational modification;protein > synthesis

Genes assigned to this bin (1):
- CHLRE_17g747397v5 (uncharacterized protein)
